1307443.5 (emmamglass/PATHGENN): Pyruvate metabolism
Organism: Fusobacterium hwasookii ChDC F206
7 reactions and 13 genes.
The model file names no subsystems; reactions are grouped by the subsystem or pathway that their identifiers have in BiGG, VMH, KEGG or MetaCyc, so a group may be only a fragment of its pathway.
Gene identifiers with a prefix, such as fhw:RN87_07930, appear to be sequence matches in KEGG and can belong to other species.

1. Glyoxalase Ii (rxn33079_c), EC 3.1.2.6
   (R)-S-Lactoylglutathione + H2O ⇌ GSH + D-Lactate + H+  (cytosol)
   Genes: haxi:HAALTHF_35130n or fhw:RN87_07930 or ssif:AL483_04090 or fhw:RN87_08635

2. (R)-S-Lactoylglutathione methylglyoxal-lyase (isomerizing) (rxn38132_c), EC 4.4.1.5
   (R)-S-Lactoylglutathione ⇌ 2-Oxopropanal + GSH  (cytosol)
   Genes: ppi:YSA_06744 or fnu:FN0356 or fhw:RN87_08250

3. D-Lactate Dehydrogenase (rxn34235_c), EC 1.1.1.28
   NAD + D-Lactate ⇌ NADH + Pyruvate + H+  (cytosol)
   Genes: fhw:RN87_05455 or fhw:RN87_05565

4. NTP:pyruvate O2-phosphotransferase (rxn01667_c), EC 2.7.1.40
   NTP + Pyruvate ⇌ NDP + Phosphoenolpyruvate + H+  (cytosol)
   Genes: fhw:RN87_03280

5. Pyruvate Formate Lyase (rxn34258_c), EC 2.3.1.54
   CoA + Pyruvate ⇌ Acetyl-CoA + Formate  (cytosol)
   Genes: fhw:RN87_10850

6. Ppdk (rxn20655_c), EC 2.7.9.1
   ATP + Phosphate + Pyruvate → PPi + AMP + Phosphoenolpyruvate + 2 H+  (cytosol)
   Genes: fhw:RN87_07245

7. Oxaloacetate Carboxy-Lyase (Pyruvate-Forming) (rxn00162_c), EC 1.1.1.38, 1.1.1.40, 4.1.1.112
   Oxaloacetate + H+ → CO2 + Pyruvate  (cytosol)
   Genes: fhw:RN87_04870